A KEGG organism pathway
Organism: Chionomys nivalis (European snow vole) (Eukaryotes > Animals > Mammals > Rodents)
The steps and any description are KEGG's general ones. This genome's genes are matched to them by orthology.
Only part of this genome's gene assignments is listed here.

Interactions and regulation (reference wiring, genes placed by orthology):
Key: -> activation, -| inhibition, => induced expression, =| repressed expression, --- binding, -+- dissociation, ..> indirect effect, -/- lost interaction, ... state change.
L-Glutamate -> Gria1/Gria2; Grin1 group (Grin1, Grin2a, Grin2c, Grin2d); Grm5
Gria1/Gria2 ..> Grin1 group
Grin1 group is linked to 130873132 [CALM] via Calcium cation
130873132 [CALM] is linked to Cacna1c and Itpr1/Itpr2 via Calcium cation
130873132 [CALM] -> Ppp3cb group (Ppp3cb, Ppp3cc, Ppp3ca, Ppp3r1, Ppp3r2); Adcy1/Adcy8; Camk2b group (Camk2b, Camk2g, Camk2a, Camk2d); Hras/Kras/Nras; Camk4
Adcy1/Adcy8 is linked to Prkaca/Prkacb and Rapgef3 via 3',5'-Cyclic AMP
Rapgef3 -> Rap1b
Rap1b -> Braf/Raf1/Araf
Braf/Raf1/Araf -> Map2k1
Map2k1 -> Mapk1/Mapk3
Mapk1/Mapk3 -> Rps6ka3 group (Rps6ka3, Rps6ka6, Rps6ka2, Rps6ka1)
Rps6ka3 group -> Atf4 (phosphorylation)
Prkaca/Prkacb -> Rap1b; Mapk1/Mapk3
Prkaca/Prkacb -> Gria1/Gria2; Ppp1r1a (phosphorylation)
Ppp1r1a -| Ppp1cc/Ppp1ca/Ppp1cb
Ppp1cc/Ppp1ca/Ppp1cb -| Camk2b group
Camk2b group -> Grm5
Camk2b group -> Gria1/Gria2 (phosphorylation)
Camk2b group ..> Mapk1/Mapk3
Grm5 -> 130879335 [GNAQ]
130879335 [GNAQ] -> Plcb3 group (Plcb3, Plcb4, Plcb1, Plcb2)
Plcb3 group is linked to Prkca/Prkcb/Prkcg via Diacylglycerol
Plcb3 group is linked to Itpr1/Itpr2 via D-myo-Inositol 1,4,5-trisphosphate
Prkca/Prkcb/Prkcg ..> Grin1 group
Ppp3cb group -| Ppp1r1a
Hras/Kras/Nras -> Braf/Raf1/Araf
Camk4 -> Crebbp/130888524 [EP300] (phosphorylation)
Crebbp/130888524 [EP300] --- Atf4

Genes:
130873132: calmodulin-1-like [K02183]
Prkca (130876971): classical protein kinase C alpha type [K02677; EC 2.7.11.13]
Hras (130879458): GTPase HRas [K02833]
Prkaca (130863702): protein kinase A [K04345; EC 2.7.11.11]
Prkacb (130889394): protein kinase A [K04345; EC 2.7.11.11]
Ppp3cb (130884637): serine/threonine-protein phosphatase 2B catalytic subunit [K04348; EC 3.1.3.16]
Ppp3cc (130884848): serine/threonine-protein phosphatase 2B catalytic subunit [K04348; EC 3.1.3.16]
Ppp3ca (130889384): serine/threonine-protein phosphatase 2B catalytic subunit [K04348; EC 3.1.3.16]
Braf (130870539): B-Raf proto-oncogene serine/threonine-protein kinase [K04365; EC 2.7.11.1]
Raf1 (130886275): RAF proto-oncogene serine/threonine-protein kinase [K04366; EC 2.7.11.1]
Map2k1 (130872680): mitogen-activated protein kinase kinase 1 [K04368; EC 2.7.12.2]
Mapk1 (130870805): mitogen-activated protein kinase 1/3 [K04371; EC 2.7.11.24]
Mapk3 (130879475): mitogen-activated protein kinase 1/3 [K04371; EC 2.7.11.24]
Rps6ka3 (130867305): ribosomal protein S6 kinase alpha-1/2/3/6 [K04373; EC 2.7.11.1]
Rps6ka6 (130868504): ribosomal protein S6 kinase alpha-1/2/3/6 [K04373; EC 2.7.11.1]
Rps6ka2 (130869336): ribosomal protein S6 kinase alpha-1/2/3/6 [K04373; EC 2.7.11.1]
Rps6ka1 (130883412): ribosomal protein S6 kinase alpha-1/2/3/6 [K04373; EC 2.7.11.1]
Atf4 (130888772): cyclic AMP-dependent transcription factor ATF-4 [K04374]
Crebbp (130876871): E1A/CREB-binding protein [K04498; EC 2.3.1.48]
130888524: E1A/CREB-binding protein [K04498; EC 2.3.1.48]
Camk2b (130875433): calcium/calmodulin-dependent protein kinase (CaM kinase) II [K04515; EC 2.7.11.17]
Camk2g (130884638): calcium/calmodulin-dependent protein kinase (CaM kinase) II [K04515; EC 2.7.11.17]
Camk2a (130886462): calcium/calmodulin-dependent protein kinase (CaM kinase) II [K04515; EC 2.7.11.17]
Camk2d (130889692): calcium/calmodulin-dependent protein kinase (CaM kinase) II [K04515; EC 2.7.11.17]
Grm5 (130865271): metabotropic glutamate receptor 5 [K04604]
130879335: guanine nucleotide-binding protein G(q) subunit alpha [K04634]
Cacna1c (130876870): voltage-dependent calcium channel L type alpha-1C [K04850]
Itpr1 (130869356): inositol 1,4,5-triphosphate receptor type 1 [K04958]
Itpr2 (130888731): inositol 1,4,5-triphosphate receptor type 2 [K04959]
Gria1 (130877133): glutamate receptor 1 [K05197]
Gria2 (130866022): glutamate receptor 2 [K05198]
Grin1 (130864812): glutamate receptor ionotropic, NMDA 1 [K05208]
Grin2a (130876900): glutamate receptor ionotropic, NMDA 2A [K05209]
Grin2c (130876809): glutamate receptor ionotropic, NMDA 2C [K05211]
Grin2d (130868909): glutamate receptor ionotropic, NMDA 2D [K05212]
Plcb3 (130879697): phosphatidylinositol phospholipase C, beta [K05858; EC 3.1.4.11]
Plcb4 (130881153): phosphatidylinositol phospholipase C, beta [K05858; EC 3.1.4.11]
Plcb1 (130881178): phosphatidylinositol phospholipase C, beta [K05858; EC 3.1.4.11]
Plcb2 (130881701): phosphatidylinositol phospholipase C, beta [K05858; EC 3.1.4.11]
Camk4 (130886639): calcium/calmodulin-dependent protein kinase IV [K05869; EC 2.7.11.17]
Ppp3r1 (130875918): serine/threonine-protein phosphatase 2B regulatory subunit [K06268]
Ppp3r2 (130888193): serine/threonine-protein phosphatase 2B regulatory subunit [K06268]
Ppp1cc (130871236): serine/threonine-protein phosphatase PP1 catalytic subunit [K06269; EC 3.1.3.16]
Ppp1ca (130880331): serine/threonine-protein phosphatase PP1 catalytic subunit [K06269; EC 3.1.3.16]
Ppp1cb (130881747): serine/threonine-protein phosphatase PP1 catalytic subunit [K06269; EC 3.1.3.16]
Kras (130872316): GTPase KRas [K07827]
Nras (130889791): GTPase NRas [K07828]
Rap1b (130866578): Ras-related protein Rap-1B [K07836]
Rapgef3 (130889123): Rap guanine nucleotide exchange factor 3 [K08014]
Adcy1 (130875491): adenylate cyclase 1 [K08041; EC 4.6.1.1]
Adcy8 (130888580): adenylate cyclase 8 [K08048; EC 4.6.1.1]
Ppp1r1a (130888461): protein phosphatase 1 regulatory subunit 1A [K08050]
Araf (130867974): A-Raf proto-oncogene serine/threonine-protein kinase [K08845; EC 2.7.11.1]
Prkcb (130879156): classical protein kinase C beta type [K19662; EC 2.7.11.13]
Prkcg (130869888): classical protein kinase C gamma type [K19663; EC 2.7.11.13]

The pathway described above: Long-term potentiation - Chionomys nivalis (European snow vole)
KEGG pathway cnl04720
Class: Organismal Systems > Nervous system
